# Cell wall organisation > pectin > xylogalacturonan

Organism: Durio zibethinus
Source: MapMan bin assignment (PLAZA 5.0)

Cell wall organisation > pectin > xylogalacturonan > biosynthesis (9):
Duzib168G2363, Duzib106G0544, Duzib093G0293, Duzib168G2266, Duzib093G0748, Duzib211G0119, Duzib133G0587, Duzib168G2136, Duzib093G0587

Identifier: 21.3.4
Parent bin: Cell wall organisation > pectin
Child terms with annotated genes: Cell wall organisation > pectin > xylogalacturonan > biosynthesis (9)
